One subsystem of EMBL GEMs Facklamia sourekii ATCC 700629, a genome-scale metabolic model of Facklamia sourekii ATCC 700629: 8 reactions and 5 genes.
The model file names no subsystems; reactions are grouped by the subsystem or pathway that their identifiers have in BiGG, VMH, KEGG or MetaCyc, so a group may be only a fragment of its pathway.

- Acetyl-CoA + H2O + 2,3,4,5-Tetrahydrodipicolinate → Coenzyme A + N Acetyl L 2 amino 6 oxopimelate in the cytosol. Tetrahydrodipicolinate acetyltransferase (EC 2.3.1.-, 2.3.1.89), no gene assigned.
- L-Glutamate + N Acetyl L 2 amino 6 oxopimelate → 2-Oxoglutarate + N6 Acetyl LL 2 6 diaminopimelate in the cytosol. Acetyl L L diaminopimelate aminotransferase, encoded by WP_028118654.1.
- H2O + N6 Acetyl LL 2 6 diaminopimelate ⇌ LL-2,6-Diaminoheptanedioate + Acetate in the cytosol. N6 acetyl LL 2 6 diaminoheptanedioate amidohydrolase, encoded by WP_028118596.1.
- O-Succinyl-L-homoserine + Methanethiol → H+ + L-Methionine + Succinate in the cytosol. O succinylhomoserine lyase  methanethiol (EC 4.2.99.9), encoded by WP_028119796.1.
- Hydrogen peroxide + L-Methionine → H2O + L methionine R oxide in the cytosol. L methionine R oxide  H2O2, encoded by WP_028119080.1.
- Reduced thioredoxin + L methionine R oxide → H2O + L-Methionine + Oxidized thioredoxin in the cytosol. L methionine R oxide reductase  trdrd, encoded by WP_028119080.1.
- Hydrogen peroxide + L-Methionine → H2O + L Methionine S oxide in the cytosol. L methionine S oxide reductase  H2O2, encoded by WP_084543972.1.
- Reduced thioredoxin + L Methionine S oxide → H2O + L-Methionine + Oxidized thioredoxin in the cytosol. L methionine S oxide reductase  trdrd (EC 1.8.4.13, 1.8.4.14), encoded by WP_084543972.1.

Genes: WP_028118596.1, WP_028118654.1, WP_028119080.1, WP_084543972.1, WP_028119796.1

Subsystem: Amino acids and related molecules